Organism: Oryza nivara

Inferred computationally, by protein orthology, from the curated rice pathway; names of forms and residue numbers follow that pathway's proteins.

Steps (the source gives no order; links and order are inferred where one step's product is used by another):

(1) Expression of RCN1
Outputs: ONIVA01G19010
Location: nucleoplasm
Activators (+): ONIVA06G08350
Leads to: step 2

(2) Translocation of RCN1
ONIVA01G19010 [nucleoplasm] => ONIVA01G19010 [cytosol]
Leads to: step 3

(3) Formation of RCN:14-3-3 tetramer
2 ONIVA08G16620 + 2 ONIVA01G19010 => RCN:14-3-3 tetramer
Location: cytosol
Where:
  RCN:14-3-3 tetramer = complex of 2 ONIVA08G16620, 2 ONIVA01G19010
Leads to: step 4

(4) Translocation of RCN:14-3-3 tetramer
RCN:14-3-3 tetramer [cytosol] => RCN:14-3-3 tetramer [nucleoplasm]
Leads to: step 5

(5) Formation of florigen repression complex
RCN:14-3-3 tetramer + 2 phospho-ONIVA09G19210 => Florigen repression complex
Location: nucleoplasm
Where:
  phospho-ONIVA09G19210: with phosphorylated residue
  Florigen repression complex = complex of RCN:14-3-3 tetramer, 2 phospho-ONIVA09G19210

(6) Expression of ABF1
Outputs: ONIVA01G43200
Location: nucleoplasm
Leads to: step 7

(7) Expression of Ehd1
Outputs: ONIVA10G11720
Location: nucleoplasm
Inhibitors (-): ONIVA01G43200

Genes (6): ONIVA01G19010, ONIVA01G43200, ONIVA06G08350, ONIVA08G16620, ONIVA09G19210, ONIVA10G11720

Name of the pathway: Severe drought
Plant Reactome R-ONI-9928831

Parent pathway: Flowering under drought stress